A KEGG organism pathway
Organism: Methanimicrococcus hongohii (Prokaryotes > Archaea > Methanobacteriota > Methanimicrococcus)
Derived from the reference map by orthology, which does not show that the pathway is active here.
Only part of this genome's gene assignments is listed here.

Reaction sequence 1 (genes listed for only part of it)
(1) Oxaloacetate => Phosphoenolpyruvate. Reaction R00431 or R00726 or R00341.
(2) Phosphoenolpyruvate <=> 2-Phospho-D-glycerate. 2-Phospho-D-glycerate <=> Phosphoenolpyruvate + H2O (R00658, EC 4.2.1.11). Catalysed by enolase 1/2/3: eno (MmiHf6_03140).
(3) 2-Phospho-D-glycerate <=> 3-Phospho-D-glycerate (R01518, EC 5.4.2.12). Catalysed by 2,3-bisphosphoglycerate-independent phosphoglycerate mutase: gpmI_2 (MmiHf6_14160); 2,3-bisphosphoglycerate-independent phosphoglycerate mutase: apgM (MmiHf6_10370).
(4) 3-Phospho-D-glycerate <=> 3-Phospho-D-glyceroyl phosphate. ATP + 3-Phospho-D-glycerate <=> ADP + 3-Phospho-D-glyceroyl phosphate (R01512, EC 2.7.2.3). Catalysed by phosphoglycerate kinase: pgk (MmiHf6_16670).
(5) 3-Phospho-D-glyceroyl phosphate <=> D-Glyceraldehyde 3-phosphate. D-Glyceraldehyde 3-phosphate + Orthophosphate + NAD+ <=> 3-Phospho-D-glyceroyl phosphate + NADH + H+ (R01061, EC 1.2.1.59). Catalysed by glyceraldehyde-3-phosphate dehydrogenase (NAD(P)+) (phosphorylating): MmiHf6_05030. Alternatively: D-Glyceraldehyde 3-phosphate + Orthophosphate + NADP+ <=> 3-Phospho-D-glyceroyl phosphate + NADPH + H+ (R01063, EC 1.2.1.59). Catalysed by glyceraldehyde-3-phosphate dehydrogenase (NAD(P)+) (phosphorylating): MmiHf6_05030.
(6) D-Glyceraldehyde 3-phosphate <=> Glycerone phosphate (R01015, EC 5.3.1.1). Catalysed by triosephosphate isomerase (TIM): tpiA (MmiHf6_11310).
(7) Glycerone phosphate + D-Glyceraldehyde 3-phosphate <=> D-Fructose 1,6-bisphosphate. D-Fructose 1,6-bisphosphate <=> Glycerone phosphate + D-Glyceraldehyde 3-phosphate (R01068, EC 4.1.2.13). Catalysed by fructose-bisphosphate aldolase / 6-deoxy-5-ketofructose 1-phosphate synthase: fbaB (MmiHf6_17900); fructose-bisphosphate aldolase / 2-amino-3,7-dideoxy-D-threo-hept-6-ulosonate synthase: griI (MmiHf6_11930).
(8) D-Fructose 1,6-bisphosphate => D-Fructose 6-phosphate. D-Fructose 1,6-bisphosphate + H2O <=> D-Fructose 6-phosphate + Orthophosphate (R00762, EC 3.1.3.11). Catalysed by fructose-1,6-bisphosphatase II: glpX (MmiHf6_10750).

Further reactions
- alpha-D-Glucose 6-phosphate <=> D-Fructose 6-phosphate (R13199, EC 5.3.1.9). Catalysed by glucose-6-phosphate isomerase, archaeal: pgiA (MmiHf6_15020).
- Pyruvate <=> Acetyl-CoA. 2 Reduced ferredoxin + Acetyl-CoA + CO2 + 2 H+ <=> 2 Oxidized ferredoxin + Pyruvate + CoA (R01196, EC 1.2.7.1). Catalysed by pyruvate ferredoxin oxidoreductase alpha subunit: padG (MmiHf6_12840); pyruvate ferredoxin oxidoreductase beta subunit: MmiHf6_12830; pyruvate ferredoxin oxidoreductase delta subunit: porD (MmiHf6_12850); pyruvate ferredoxin oxidoreductase gamma subunit: padE (MmiHf6_12860).
- alpha-D-Glucose 6-phosphate <=> beta-D-Glucose 6-phosphate (R02739, EC 5.3.1.9). Catalysed by glucose-6-phosphate isomerase, archaeal: pgiA.
- alpha-D-Glucose 6-phosphate <=> beta-D-Fructose 6-phosphate (R02740, EC 5.3.1.9). Catalysed by glucose-6-phosphate isomerase, archaeal: pgiA.
- Pyruvate <=> Phosphoenolpyruvate. ATP + Pyruvate + Orthophosphate <=> AMP + Phosphoenolpyruvate + Diphosphate (R00206, EC 2.7.9.1). Catalysed by pyruvate, orthophosphate dikinase: ppdK (MmiHf6_01110).
- Acetate => Acetyl-CoA. ATP + Acetate + CoA <=> AMP + Diphosphate + Acetyl-CoA (R00235, EC 6.2.1.1). Catalysed by acetyl-CoA synthetase: acsA (MmiHf6_00100).
- D-Glucose 1-phosphate <=> alpha-D-Glucose 6-phosphate (R00959, EC 5.4.2.2). Catalysed by phosphomannomutase / phosphoglucomutase: glmM (MmiHf6_07990).

The pathway described above: Glycolysis / Gluconeogenesis - Methanimicrococcus hongohii
KEGG pathway mehf00010
Class: Metabolism > Carbohydrate metabolism

Modules complete in this genome
- Pyruvate oxidation, pyruvate => acetyl-CoA (M00307)
